Pathway: Propanoate metabolism - Erwinia pyri
KEGG pathway epi00640
Organism: Erwinia pyri (Prokaryotes > Bacteria > Enterobacteria > Erwinia)
Derived from the reference map by orthology, which does not show that the pathway is active here.
Class: Metabolism > Carbohydrate metabolism

Reactions
Propenoyl-CoA <=> 3-Hydroxypropionyl-CoA. 3-Hydroxypropionyl-CoA <=> Propenoyl-CoA + H2O (R03045, EC 4.2.1.17). Catalysed by 3-hydroxyacyl-CoA dehydrogenase / enoyl-CoA hydratase / 3-hydroxybutyryl-CoA epimerase: fadJ (Q3V30_06420); 3-hydroxyacyl-CoA dehydrogenase / enoyl-CoA hydratase / 3-hydroxybutyryl-CoA epimerase / enoyl-CoA isomerase: fadB (Q3V30_20055).
3-Oxopropanoate => Acetyl-CoA. 3-Oxopropanoate + CoA + NAD+ <=> Acetyl-CoA + CO2 + NADH + H+ (R00705, EC 1.2.1.18, 1.2.1.27). Catalysed by malonate-semialdehyde dehydrogenase (acetylating) / methylmalonate-semialdehyde dehydrogenase: Q3V30_01405.
3-Oxopropanoate => Acetyl-CoA. 3-Oxopropanoate + CoA + NADP+ <=> Acetyl-CoA + CO2 + NADPH + H+ (R00706, EC 1.2.1.18). Catalysed by malonate-semialdehyde dehydrogenase (acetylating) / methylmalonate-semialdehyde dehydrogenase: Q3V30_01405.
(Z)-But-2-ene-1,2,3-tricarboxylate <=> (2S,3R)-3-Hydroxybutane-1,2,3-tricarboxylate. (2S,3R)-3-Hydroxybutane-1,2,3-tricarboxylate <=> (Z)-But-2-ene-1,2,3-tricarboxylate + H2O (R04425, EC 4.2.1.99). Catalysed by aconitate hydratase 2 / 2-methylisocitrate dehydratase: acnB (Q3V30_17585); aconitate hydratase A / 2-methylisocitrate dehydratase: acnA (Q3V30_08715), acnA (Q3V30_11025).
(2S,3R)-3-Hydroxybutane-1,2,3-tricarboxylate <=> Succinate. (2S,3R)-3-Hydroxybutane-1,2,3-tricarboxylate <=> Pyruvate + Succinate (R00409, EC 4.1.3.30). Catalysed by isocitrate/methylisocitrate lyase: aceA (Q3V30_19780).
Propanoyl-CoA <=> Propionyladenylate. Propionyladenylate + CoA <=> AMP + Propanoyl-CoA (R00926, EC 6.2.1.1). Catalysed by acetyl-CoA synthetase: acs (Q3V30_19185).
Propionyladenylate <=> Propanoate. ATP + Propanoate <=> Diphosphate + Propionyladenylate (R01354, EC 6.2.1.1). Catalysed by acetyl-CoA synthetase: acs.
Propanoyl phosphate <=> Propanoyl-CoA. Propanoyl-CoA + Orthophosphate <=> Propanoyl phosphate + CoA (R00921, EC 2.3.1.8). Catalysed by phosphate acetyltransferase: pta (Q3V30_06645).
2-Oxobutanoate <=> Propanoyl-CoA. 2-Oxobutanoate + CoA <=> Propanoyl-CoA + Formate (R06987, EC 2.3.1.54). Catalysed by formate C-acetyltransferase: pflB (Q3V30_14065).
Enzyme N6-(dihydrolipoyl)lysine => Enzyme N6-(lipoyl)lysine. Enzyme N6-(dihydrolipoyl)lysine + NAD+ <=> Enzyme N6-(lipoyl)lysine + NADH + H+ (R07618, EC 1.8.1.4). Catalysed by dihydrolipoyl dehydrogenase: lpdA (Q3V30_17610).
Propanoate <=> Propanoyl phosphate. ATP + Propanoate <=> ADP + Propanoyl phosphate (R01353, EC 2.7.2.1). Catalysed by acetate kinase: ackA (Q3V30_06650).
Propenoyl-CoA => Propanoyl-CoA. Propanoyl-CoA + NADP+ <=> Propenoyl-CoA + NADPH + H+ (R00919, EC 1.3.1.-). Catalysed by acrylyl-CoA reductase (NADPH): Q3V30_02340.
beta-Alanine <=> 3-Oxopropanoate. beta-Alanine + 2-Oxoglutarate <=> 3-Oxopropanoate + L-Glutamate (R00908, EC 2.6.1.19). Catalysed by 4-aminobutyrate aminotransferase / (S)-3-amino-2-methylpropionate transaminase / 5-aminovalerate transaminase: gabT (Q3V30_07545), gabT (Q3V30_08100).
Acetyl-CoA => Malonyl-CoA. ATP + Acetyl-CoA + HCO3- <=> ADP + Orthophosphate + Malonyl-CoA (R00742, EC 6.4.1.2). Catalysed by acetyl-CoA carboxylase, biotin carboxylase subunit: accC (Q3V30_02315); acetyl-CoA carboxylase carboxyl transferase subunit alpha: accA (Q3V30_17215); acetyl-CoA carboxylase carboxyl transferase subunit beta: accD (Q3V30_06575); acetyl-CoA carboxylase biotin carboxyl carrier protein: accB (Q3V30_02320).
(S)-Methylmalonate semialdehyde => Propanoyl-CoA. (S)-Methylmalonate semialdehyde + CoA + NAD+ <=> Propanoyl-CoA + CO2 + NADH + H+ (R00935, EC 1.2.1.27). Catalysed by malonate-semialdehyde dehydrogenase (acetylating) / methylmalonate-semialdehyde dehydrogenase: Q3V30_01405.
Succinate <=> Succinyl-CoA. ATP + Succinate + CoA <=> ADP + Orthophosphate + Succinyl-CoA (R00405, EC 6.2.1.5). Catalysed by succinyl-CoA synthetase alpha subunit: sucD (Q3V30_14990); succinyl-CoA synthetase beta subunit: sucC (Q3V30_14995).
Glycerone phosphate => Methylglyoxal. Glycerone phosphate <=> Methylglyoxal + Orthophosphate (R01016, EC 4.2.3.3). Catalysed by methylglyoxal synthase: Q3V30_13810.
Hydroxyacetone => Propane-1,2-diol. Propane-1,2-diol + NAD+ <=> Hydroxyacetone + NADH + H+ (R10717, EC 1.1.1.6). Catalysed by glycerol dehydrogenase: Q3V30_11890.
Propane-1,2-diol <=> (S)-Lactaldehyde. Propane-1,2-diol + NAD+ <=> (S)-Lactaldehyde + NADH + H+ (R02257, EC 1.1.1.77). Catalysed by lactaldehyde reductase: fucO (Q3V30_03160).
(S)-Lactaldehyde <=> Methylglyoxal. (S)-Lactaldehyde + NAD+ <=> Methylglyoxal + NADH + H+ (R10715, EC 1.1.1.6). Catalysed by glycerol dehydrogenase: Q3V30_11890.
